One subsystem of EMBL GEMs Roseibaca calidilacus HL 91, a genome-scale metabolic model of Roseibaca calidilacus HL 91: 121 reactions and 65 genes.
The model file names no subsystems; reactions are grouped by the subsystem or pathway that their identifiers have in BiGG, VMH, KEGG or MetaCyc, so a group may be only a fragment of its pathway.

reaction | equation | compartment | EC | gene rule | PMID
1,2 diacylglycerol transport via flipping (periplasm to cytoplasm, n-C12:0) | 1,2-Diacyl-sn-glycerol (didodecanoyl, n-C12:0) [periplasm] -> 1,2-Diacyl-sn-glycerol (didodecanoyl, n-C12:0) [cytosol] | several | - | - | -
1,2 diacylglycerol transport via flipping (periplasm to cytoplasm, n-C14:0) | 1,2-Diacyl-sn-glycerol (ditetradecanoyl, n-C14:0) [periplasm] -> 1,2-Diacyl-sn-glycerol (ditetradecanoyl, n-C14:0) [cytosol] | several | - | - | -
1,2 diacylglycerol transport via flipping (periplasm to cytoplasm, n-C14:1) | 1,2-Diacyl-sn-glycerol (ditetradec-7-enoyl, n-C14:1) [periplasm] -> 1,2-Diacyl-sn-glycerol (ditetradec-7-enoyl, n-C14:1) [cytosol] | several | - | - | -
1,2 diacylglycerol transport via flipping (periplasm to cytoplasm, n-C16:0) | 1,2-Diacyl-sn-glycerol (dihexadecanoyl, n-C16:0) [periplasm] -> 1,2-Diacyl-sn-glycerol (dihexadecanoyl, n-C16:0) [cytosol] | several | - | - | -
1,2 diacylglycerol transport via flipping (periplasm to cytoplasm, n-C16:1) | 1,2-Diacyl-sn-glycerol (dihexadec-9-enoyl, n-C16:1) [periplasm] -> 1,2-Diacyl-sn-glycerol (dihexadec-9-enoyl, n-C16:1) [cytosol] | several | - | - | -
1,2 diacylglycerol transport via flipping (periplasm to cytoplasm, n-C18:0) | 1,2-Diacyl-sn-glycerol (dioctadecanoyl, n-C18:0) [periplasm] -> 1,2-Diacyl-sn-glycerol (dioctadecanoyl, n-C18:0) [cytosol] | several | - | - | -
1,2 diacylglycerol transport via flipping (periplasm to cytoplasm, n-C18:1) | 1,2-Diacyl-sn-glycerol (dioctadec-11-enoyl, n-C18:1) [periplasm] -> 1,2-Diacyl-sn-glycerol (dioctadec-11-enoyl, n-C18:1) [cytosol] | several | - | - | -
2-Acyl-sn-glycero-3-phosphoethanolamine (n-C12:0) transporter via facilitated diffusion (periplasm) | 2-Acyl-sn-glycero-3-phosphoethanolamine (n-C12:0) [periplasm] -> 2-Acyl-sn-glycero-3-phosphoethanolamine (n-C12:0) [cytosol] | several | - | - | -
2-Acyl-sn-glycero-3-phosphoethanolamine (n-C14:0) transporter via facilitated diffusion (periplasm) | 2-Acyl-sn-glycero-3-phosphoethanolamine (n-C14:0) [periplasm] -> 2-Acyl-sn-glycero-3-phosphoethanolamine (n-C14:0) [cytosol] | several | - | - | -
2-Acyl-sn-glycero-3-phosphoethanolamine (n-C14:1) transporter via facilitated diffusion (periplasm) | 2-Acyl-sn-glycero-3-phosphoethanolamine (n-C14:1) [periplasm] -> 2-Acyl-sn-glycero-3-phosphoethanolamine (n-C14:1) [cytosol] | several | - | - | -
2-Acyl-sn-glycero-3-phosphoethanolamine (n-C16:1) transporter via facilitated diffusion (periplasm) | 2-Acyl-sn-glycero-3-phosphoethanolamine (n-C16:1) [periplasm] -> 2-Acyl-sn-glycero-3-phosphoethanolamine (n-C16:1) [cytosol] | several | - | - | -
2-Acyl-sn-glycero-3-phosphoethanolamine (n-C18:1) transporter via facilitated diffusion (periplasm) | 2-Acyl-sn-glycero-3-phosphoethanolamine (n-C18:1) [periplasm] -> 2-Acyl-sn-glycero-3-phosphoethanolamine (n-C18:1) [cytosol] | several | - | - | -
2DHGLCNkt tpp | H+ [periplasm] + 2-Dehydro-D-gluconate [periplasm] -> H+ [cytosol] + 2-Dehydro-D-gluconate [cytosol] | several | - | - | -
H+/Isovalerate symport (periplasm) | H+ [periplasm] + 3-Methylbutanoic acid [periplasm] -> H+ [cytosol] + 3-Methylbutanoic acid [cytosol] | several | - | WP_072246576.1 | -
Na+/Isovalerate symport (periplasm) | Sodium [periplasm] + 3-Methylbutanoic acid [periplasm] -> Sodium [cytosol] + 3-Methylbutanoic acid [cytosol] | several | - | WP_072246576.1 | -
4 hydroxyphenylacetate transport in via proton symport periplasm | H+ [periplasm] + 4-Hydroxyphenylacetate [periplasm] -> H+ [cytosol] + 4-Hydroxyphenylacetate [cytosol] | several | - | WP_072246915.1 | -
Acetate reversible transport via proton symport (periplasm) | Acetate [periplasm] + H+ [periplasm] <-> Acetate [cytosol] + H+ [cytosol] | several | - | WP_072246576.1 | -
Na+/Acetate symport (periplasm) | Acetate [periplasm] + Sodium [periplasm] <-> Acetate [cytosol] + Sodium [cytosol] | several | - | WP_072246576.1 | -
Adenosine transport in via proton symport (periplasm) | Adenosine [periplasm] + H+ [periplasm] <-> Adenosine [cytosol] + H+ [cytosol] | several | - | - | -
D-alanyl-D-alanine (DalaDala) transport via ABC system (periplasm) | ATP [cytosol] + H2O [cytosol] + D-Alanyl-D-alanine [periplasm] -> ADP [cytosol] + D-Alanyl-D-alanine [cytosol] + H+ [cytosol] + Phosphate [cytosol] | several | - | WP_072244355.1 and WP_072246845.1 and WP_072246846.1 and WP_072247725.1 and WP_072247726.1 | -
Arsenite transporter via sodium antiport (periplasm) | Arsenite [cytosol] + Sodium [periplasm] -> Sodium [cytosol] + Arsenite [periplasm] | several | - | WP_072244204.1 | -
L-aspartate transport via ABC system (periplasm) | ATP [cytosol] + H2O [cytosol] + L-Aspartate [periplasm] -> ADP [cytosol] + L-Aspartate [cytosol] + H+ [cytosol] + Phosphate [cytosol] | several | 3.6.3.21 | WP_072244548.1 and WP_072244550.1 and WP_072244552.1 and WP_072244748.1 | -
Butanesulfonate transport via ABC system (periplasm) | ATP [cytosol] + H2O [cytosol] + Butanesulfonate [periplasm] -> ADP [cytosol] + Butanesulfonate [cytosol] + H+ [cytosol] + Phosphate [cytosol] | several | - | - | -
Butyrate transport via proton symport, reversible (periplasm) | Butyrate (n-C4:0) [periplasm] + H+ [periplasm] <-> Butyrate (n-C4:0) [cytosol] + H+ [cytosol] | several | - | WP_072246576.1 | -
Butyrate transport via sodium symport (periplasm) | Butyrate (n-C4:0) [periplasm] + Sodium [periplasm] -> Butyrate (n-C4:0) [cytosol] + Sodium [cytosol] | several | - | WP_072246576.1 | -
Calcium transport via ABC system (periplasm) | ATP [cytosol] + H2O [cytosol] + Calcium [periplasm] -> ADP [cytosol] + Calcium [cytosol] + H+ [cytosol] + Phosphate [cytosol] | several | 3.6.3.8 | WP_072244697.1 | -
L-Cysteinylglycine (Cys-Gly) transport via ABC system (periplasm) | ATP [cytosol] + H2O [cytosol] + Cys-Gly [periplasm] -> ADP [cytosol] + Cys-Gly [cytosol] + H+ [cytosol] + Phosphate [cytosol] | several | - | WP_072244355.1 and WP_072246845.1 and WP_072246846.1 and WP_072247725.1 and WP_072247726.1 | -
Choline transport via proton symport (periplasm) | Choline [periplasm] + H+ [periplasm] -> Choline [cytosol] + H+ [cytosol] | several | - | WP_072246156.1 | -
CO2 transporter via diffusion (periplasm) | CO2 [periplasm] <-> CO2 [cytosol] | several | - | none (spontaneous) | -
L-cysteine export via ABC system (cytoplasm to periplasm) | ATP [cytosol] + L-Cysteine [cytosol] + H2O [cytosol] -> ADP [cytosol] + H+ [cytosol] + Phosphate [cytosol] + L-Cysteine [periplasm] | several | 3.6.3.21 | WP_072245625.1 and WP_082700131.1 | -
L-cysteine export via facilitated transport | L-Cysteine [cytosol] -> L-Cysteine [periplasm] | several | - | WP_072244386.1 or WP_072247089.1 | -
Cytidine transport in via proton symport (periplasm) | Cytidine [periplasm] + H+ [periplasm] <-> Cytidine [cytosol] + H+ [cytosol] | several | - | - | -
D-alanine transport in via proton symport (periplasm) | D-Alanine [periplasm] + H+ [periplasm] -> D-Alanine [cytosol] + H+ [cytosol] | several | - | - | -
D-arabinose transport via proton antiport (periplasm) | H+ [periplasm] + D Arabinose [cytosol] -> H+ [cytosol] + D Arabinose [periplasm] | several | - | WP_082700126.1 | -
Ethanesulfonate transport via ABC system (periplasm) | ATP [cytosol] + H2O [cytosol] + Ethanesulfonate [periplasm] -> ADP [cytosol] + Ethanesulfonate [cytosol] + H+ [cytosol] + Phosphate [cytosol] | several | - | - | -
Ethanol reversible transport via diffusion (periplasm) | Ethanol [periplasm] <-> Ethanol [cytosol] | several | - | none (spontaneous) | -
Enterochelin transport (secretion) | Enterochelin [cytosol] + H+ [periplasm] -> H+ [cytosol] + Enterochelin [periplasm] | several | - | - | -
Formamide transport | Formamide [cytosol] <-> Formamide [periplasm] | several | - | - | -
Sn-glycerol-3-phosphocholine transport via ABC system (periplasm) | ATP [cytosol] + H2O [cytosol] + Sn-Glycero-3-phosphocholine [periplasm] -> ADP [cytosol] + Sn-Glycero-3-phosphocholine [cytosol] + H+ [cytosol] + Phosphate [cytosol] | several | - | (WP_072244212.1 and WP_072246374.1 and WP_072246375.1 and WP_072246376.1) or (WP_072246374.1 and WP_072246375.1 and WP_072246376.1 and WP_072246377.1) or (WP_072246374.1 and WP_072246375.1 and WP_072246376.1 and WP_072246523.1) | -
Sn-glycerol-3-phosphoethanolamine transport via ABC system (periplasm) | ATP [cytosol] + H2O [cytosol] + Sn-Glycero-3-phosphoethanolamine [periplasm] -> ADP [cytosol] + Sn-Glycero-3-phosphoethanolamine [cytosol] + H+ [cytosol] + Phosphate [cytosol] | several | - | (WP_072244212.1 and WP_072246374.1 and WP_072246375.1 and WP_072246376.1) or (WP_072246374.1 and WP_072246375.1 and WP_072246376.1 and WP_072246377.1) or (WP_072246374.1 and WP_072246375.1 and WP_072246376.1 and WP_072246523.1) | -
Sn-glycerol-3-phosphoglycerol transport via ABC system (periplasm) | ATP [cytosol] + H2O [cytosol] + Glycerophosphoglycerol [periplasm] -> ADP [cytosol] + Glycerophosphoglycerol [cytosol] + H+ [cytosol] + Phosphate [cytosol] | several | - | (WP_072244212.1 and WP_072246374.1 and WP_072246375.1 and WP_072246376.1) or (WP_072246374.1 and WP_072246375.1 and WP_072246376.1 and WP_072246377.1) or (WP_072246374.1 and WP_072246375.1 and WP_072246376.1 and WP_072246523.1) | -
Sn-glycerol-3-phosphoethanolamine transport via ABC system (periplasm) | ATP [cytosol] + H2O [cytosol] + Sn-Glycero-3-phospho-1-inositol [periplasm] -> ADP [cytosol] + Sn-Glycero-3-phospho-1-inositol [cytosol] + H+ [cytosol] + Phosphate [cytosol] | several | - | (WP_072244212.1 and WP_072246374.1 and WP_072246375.1 and WP_072246376.1) or (WP_072246374.1 and WP_072246375.1 and WP_072246376.1 and WP_072246377.1) or (WP_072246374.1 and WP_072246375.1 and WP_072246376.1 and WP_072246523.1) | -
Sn-glycerol-3-phosphoserine transport via ABC system (periplasm) | ATP [cytosol] + H2O [cytosol] + Glycerophosphoserine [periplasm] -> ADP [cytosol] + Glycerophosphoserine [cytosol] + H+ [cytosol] + Phosphate [cytosol] | several | - | (WP_072244212.1 and WP_072246374.1 and WP_072246375.1 and WP_072246376.1) or (WP_072246374.1 and WP_072246375.1 and WP_072246376.1 and WP_072246377.1) or (WP_072246374.1 and WP_072246375.1 and WP_072246376.1 and WP_072246523.1) | -
D-glucose transport via ABC system (periplasm) | ATP [cytosol] + H2O [cytosol] + D-Glucose [periplasm] -> ADP [cytosol] + D-Glucose [cytosol] + H+ [cytosol] + Phosphate [cytosol] | several | 3.6.3.17 | WP_072246772.1 and WP_072246773.1 and WP_072246774.1 and WP_072247715.1 | -
L-glutamine transport via ABC system (periplasm) | ATP [cytosol] + H2O [cytosol] + L-Glutamine [periplasm] -> ADP [cytosol] + L-Glutamine [cytosol] + H+ [cytosol] + Phosphate [cytosol] | several | 3.6.3.21 | (WP_072246371.1 and WP_072247762.1) or (WP_072245028.1 and WP_072245030.1 and WP_072247409.1) or (WP_072245941.1 and WP_072245942.1 and WP_072245943.1 and WP_072245944.1 and WP_072247595.1) | -
L-glutamate transport via ABC system (periplasm) | ATP [cytosol] + H2O [cytosol] + L-Glutamate [periplasm] -> ADP [cytosol] + L-Glutamate [cytosol] + H+ [cytosol] + Phosphate [cytosol] | several | 3.6.3.21 | WP_072244548.1 and WP_072244550.1 and WP_072244552.1 and WP_072244748.1 | -
Glycine betaine transport via ABC system (periplasm) | ATP [cytosol] + H2O [cytosol] + Glycine betaine [periplasm] -> ADP [cytosol] + Glycine betaine [cytosol] + H+ [cytosol] + Phosphate [cytosol] | several | - | WP_072245210.1 and WP_072245211.1 and WP_072245213.1 | -
Sn-Glycerol 2-phosphate transport via ABC system (periplasm) | ATP [cytosol] + H2O [cytosol] + Glycerol 2-phosphate [periplasm] -> ADP [cytosol] + Glycerol 2-phosphate [cytosol] + H+ [cytosol] + Phosphate [cytosol] | several | - | (WP_072244212.1 and WP_072246374.1 and WP_072246375.1 and WP_072246376.1) or (WP_072246374.1 and WP_072246375.1 and WP_072246376.1 and WP_072246377.1) or (WP_072246374.1 and WP_072246375.1 and WP_072246376.1 and WP_072246523.1) | -
Sn-Glycerol 3-phosphate transport via ABC system (periplasm) | ATP [cytosol] + H2O [cytosol] + Glycerol 3-phosphate [periplasm] -> ADP [cytosol] + Glycerol 3-phosphate [cytosol] + H+ [cytosol] + Phosphate [cytosol] | several | 3.6.3.20 | (WP_072244212.1 and WP_072246374.1 and WP_072246375.1 and WP_072246376.1) or (WP_072246374.1 and WP_072246375.1 and WP_072246376.1 and WP_072246377.1) or (WP_072246374.1 and WP_072246375.1 and WP_072246376.1 and WP_072246523.1) | -
Glycerol transport via channel (periplasm) | Glycerol [cytosol] <-> Glycerol [periplasm] | several | - | none (spontaneous) | -
H2O transport via diffusion (periplasm) | H2O [periplasm] <-> H2O [cytosol] | several | - | none (spontaneous) | -
H2s transport (periplasm) | Hydrogen sulfide [cytosol] -> Hydrogen sulfide [periplasm] | several | - | none (spontaneous) | -
Hexanoate transport via proton symport, reversible (periplasm) | H+ [periplasm] + Hexanoate (n-C6:0) [periplasm] <-> H+ [cytosol] + Hexanoate (n-C6:0) [cytosol] | several | - | - | -
L-histidine transport via ABC system (periplasm) | ATP [cytosol] + H2O [cytosol] + L-Histidine [periplasm] -> ADP [cytosol] + H+ [cytosol] + L-Histidine [cytosol] + Phosphate [cytosol] | several | 3.6.3.21 | (WP_072246371.1 and WP_072247762.1) or (WP_072244548.1 and WP_072244550.1 and WP_072244552.1 and WP_072244748.1) or (WP_072245941.1 and WP_072245942.1 and WP_072245943.1 and WP_072245944.1 and WP_072247595.1) | -
Hypoxanthine transport (periplasm) | Hypoxanthine [periplasm] <-> Hypoxanthine [cytosol] | several | - | - | -
L-isoleucine transport via ABC system (periplasm) | ATP [cytosol] + H2O [cytosol] + L-Isoleucine [periplasm] -> ADP [cytosol] + H+ [cytosol] + L-Isoleucine [cytosol] + Phosphate [cytosol] | several | - | WP_072244548.1 and WP_072244550.1 and WP_072244552.1 and WP_072244748.1 | -
Isethionate transport via ABC system (periplasm) | ATP [cytosol] + H2O [cytosol] + Isethionic acid [periplasm] -> ADP [cytosol] + H+ [cytosol] + Isethionic acid [cytosol] + Phosphate [cytosol] | several | - | - | -
KDO(2)-lipid IV A transport via ABC system (periplasm) | ATP [cytosol] + H2O [cytosol] + KDO(2)-lipid IV(A) [cytosol] -> ADP [cytosol] + H+ [cytosol] + Phosphate [cytosol] + KDO(2)-lipid IV(A) [periplasm] | several | - | WP_072246850.1 or WP_082700155.1 | -
L-leucine transport via ABC system (periplasm) | ATP [cytosol] + H2O [cytosol] + L-Leucine [periplasm] -> ADP [cytosol] + H+ [cytosol] + L-Leucine [cytosol] + Phosphate [cytosol] | several | - | (WP_072244548.1 and WP_072244550.1 and WP_072244552.1 and WP_072244748.1) or (WP_072245941.1 and WP_072245942.1 and WP_072245943.1 and WP_072245944.1 and WP_072247595.1) | -
Methanol reversible transport via diffusion (periplasm) | Methanol [periplasm] <-> Methanol [cytosol] | several | - | none (spontaneous) | -
L-methionine transport via ABC system (periplasm) | ATP [cytosol] + H2O [cytosol] + L-Methionine [periplasm] -> ADP [cytosol] + H+ [cytosol] + L-Methionine [cytosol] + Phosphate [cytosol] | several | - | WP_072244548.1 and WP_072244550.1 and WP_072244552.1 and WP_072244748.1 | -
Methanesulfonate transport via ABC system (periplasm) | ATP [cytosol] + H2O [cytosol] + Methanesulfonate [periplasm] -> ADP [cytosol] + H+ [cytosol] + Methanesulfonate [cytosol] + Phosphate [cytosol] | several | - | - | -
Oxalate:Formate antiporter (periplasm) | Formate [cytosol] + Oxalate [periplasm] <-> Oxalate [cytosol] + Formate [periplasm] | several | - | - | -
Phosphatidate transport via ABC system (n-C12:0, periplasm) | ATP [cytosol] + H2O [cytosol] + 1,2-didodecanoyl-sn-glycerol 3-phosphate [cytosol] -> ADP [cytosol] + H+ [cytosol] + Phosphate [cytosol] + 1,2-didodecanoyl-sn-glycerol 3-phosphate [periplasm] | several | - | WP_072246850.1 or WP_082700155.1 | -
Phosphatidate transport via ABC system (n-C14:0, periplasm) | ATP [cytosol] + H2O [cytosol] + 1,2-ditetradecanoyl-sn-glycerol 3-phosphate [cytosol] -> ADP [cytosol] + H+ [cytosol] + Phosphate [cytosol] + 1,2-ditetradecanoyl-sn-glycerol 3-phosphate [periplasm] | several | - | WP_072246850.1 or WP_082700155.1 | -
Phosphatidate transport via ABC system (n-C14:1, periplasm) | ATP [cytosol] + H2O [cytosol] + 1,2-ditetradec-7-enoyl-sn-glycerol 3-phosphate [cytosol] -> ADP [cytosol] + H+ [cytosol] + Phosphate [cytosol] + 1,2-ditetradec-7-enoyl-sn-glycerol 3-phosphate [periplasm] | several | - | WP_072246850.1 or WP_082700155.1 | -
Phosphatidate transport via ABC system (n-C16:0, periplasm) | ATP [cytosol] + H2O [cytosol] + 1,2-dihexadecanoyl-sn-glycerol 3-phosphate [cytosol] -> ADP [cytosol] + H+ [cytosol] + Phosphate [cytosol] + 1,2-dihexadecanoyl-sn-glycerol 3-phosphate [periplasm] | several | - | WP_072246850.1 or WP_082700155.1 | -
Phosphatidate transport via ABC system (n-C16:1, periplasm) | ATP [cytosol] + H2O [cytosol] + 1,2-dihexadec-9-enoyl-sn-glycerol 3-phosphate [cytosol] -> ADP [cytosol] + H+ [cytosol] + Phosphate [cytosol] + 1,2-dihexadec-9-enoyl-sn-glycerol 3-phosphate [periplasm] | several | - | WP_072246850.1 or WP_082700155.1 | -
Phosphatidate transport via ABC system (n-C18:0, periplasm) | ATP [cytosol] + H2O [cytosol] + 1,2-dioctadecanoyl-sn-glycerol 3-phosphate [cytosol] -> ADP [cytosol] + H+ [cytosol] + Phosphate [cytosol] + 1,2-dioctadecanoyl-sn-glycerol 3-phosphate [periplasm] | several | - | WP_072246850.1 or WP_082700155.1 | -
Phosphatidate transport via ABC system (n-C18:1, periplasm) | ATP [cytosol] + H2O [cytosol] + 1,2-dioctadec-11-enoyl-sn-glycerol 3-phosphate [cytosol] -> ADP [cytosol] + H+ [cytosol] + Phosphate [cytosol] + 1,2-dioctadec-11-enoyl-sn-glycerol 3-phosphate [periplasm] | several | - | WP_072246850.1 or WP_082700155.1 | -
Phenylacetic acid transport via sodium symport MSF | Sodium [periplasm] + Phenylacetic acid [periplasm] <-> Sodium [cytosol] + Phenylacetic acid [cytosol] | several | - | - | -
Phosphatidylethanolamine transport via ABC system (n-C12:0, periplasm) | ATP [cytosol] + H2O [cytosol] + Phosphatidylethanolamine (didodecanoyl, n-C12:0) [cytosol] -> ADP [cytosol] + H+ [cytosol] + Phosphate [cytosol] + Phosphatidylethanolamine (didodecanoyl, n-C12:0) [periplasm] | several | - | WP_072246428.1 or WP_072246850.1 or WP_082700155.1 | -
Phosphatidylethanolamine transport via ABC system (n-C14:0, periplasm) | ATP [cytosol] + H2O [cytosol] + Phosphatidylethanolamine (ditetradecanoyl, n-C14:0) [cytosol] -> ADP [cytosol] + H+ [cytosol] + Phosphate [cytosol] + Phosphatidylethanolamine (ditetradecanoyl, n-C14:0) [periplasm] | several | - | WP_072246850.1 or WP_082700155.1 | -
Phosphatidylethanolamine transport via ABC system (n-C14:1, periplasm) | ATP [cytosol] + H2O [cytosol] + Phosphatidylethanolamine (ditetradec-7-enoyl, n-C14:1) [cytosol] -> ADP [cytosol] + H+ [cytosol] + Phosphate [cytosol] + Phosphatidylethanolamine (ditetradec-7-enoyl, n-C14:1) [periplasm] | several | - | WP_072246850.1 or WP_082700155.1 | -
Phosphatidylethanolamine transport via ABC system (n-C16:0, periplasm) | ATP [cytosol] + H2O [cytosol] + Phosphatidylethanolamine (dihexadecanoyl, n-C16:0) [cytosol] -> ADP [cytosol] + H+ [cytosol] + Phosphate [cytosol] + Phosphatidylethanolamine (dihexadecanoyl, n-C16:0) [periplasm] | several | - | WP_072246428.1 or WP_072246850.1 or WP_082700155.1 | -
Phosphatidylethanolamine transport via ABC system (n-C16:1, periplasm) | ATP [cytosol] + H2O [cytosol] + Phosphatidylethanolamine (dihexadec-9enoyl, n-C16:1) [cytosol] -> ADP [cytosol] + H+ [cytosol] + Phosphate [cytosol] + Phosphatidylethanolamine (dihexadec-9enoyl, n-C16:1) [periplasm] | several | - | WP_072246428.1 or WP_072246850.1 or WP_082700155.1 | -
Phosphatidylethanolamine transport via ABC system (n-C18:0, periplasm) | ATP [cytosol] + H2O [cytosol] + Phosphatidylethanolamine (dioctadecanoyl, n-C18:0) [cytosol] -> ADP [cytosol] + H+ [cytosol] + Phosphate [cytosol] + Phosphatidylethanolamine (dioctadecanoyl, n-C18:0) [periplasm] | several | - | WP_072246428.1 or WP_072246850.1 or WP_082700155.1 | -
Phosphatidylethanolamine transport via ABC system (n-C18:1, periplasm) | ATP [cytosol] + H2O [cytosol] + Phosphatidylethanolamine (dioctadec-11-enoyl, n-C18:1) [cytosol] -> ADP [cytosol] + H+ [cytosol] + Phosphate [cytosol] + Phosphatidylethanolamine (dioctadec-11-enoyl, n-C18:1) [periplasm] | several | - | WP_072246428.1 or WP_072246850.1 or WP_082700155.1 | -
Phosphatidylglycerol transport via ABC system (n-C12:0, periplasm) | ATP [cytosol] + H2O [cytosol] + Phosphatidylglycerol (didodecanoyl, n-C12:0) [cytosol] -> ADP [cytosol] + H+ [cytosol] + Phosphate [cytosol] + Phosphatidylglycerol (didodecanoyl, n-C12:0) [periplasm] | several | - | WP_072246850.1 or WP_082700155.1 | -
Phosphatidylglycerol transport via ABC system (n-C14:0, periplasm) | ATP [cytosol] + H2O [cytosol] + Phosphatidylglycerol (ditetradecanoyl, n-C14:0) [cytosol] -> ADP [cytosol] + H+ [cytosol] + Phosphate [cytosol] + Phosphatidylglycerol (ditetradecanoyl, n-C14:0) [periplasm] | several | - | WP_072246850.1 or WP_082700155.1 | -
Phosphatidylglycerol transport via ABC system (n-C14:1, periplasm) | ATP [cytosol] + H2O [cytosol] + Phosphatidylglycerol (ditetradec-7-enoyl, n-C14:1) [cytosol] -> ADP [cytosol] + H+ [cytosol] + Phosphate [cytosol] + Phosphatidylglycerol (ditetradec-7-enoyl, n-C14:1) [periplasm] | several | - | WP_072246850.1 or WP_082700155.1 | -
Phosphatidylglycerol transport via ABC system (n-C16:0, periplasm) | ATP [cytosol] + H2O [cytosol] + Phosphatidylglycerol (dihexadecanoyl, n-C16:0) [cytosol] -> ADP [cytosol] + H+ [cytosol] + Phosphate [cytosol] + Phosphatidylglycerol (dihexadecanoyl, n-C16:0) [periplasm] | several | - | WP_072246850.1 or WP_082700155.1 | -
Phosphatidylglycerol transport via ABC system (n-C16:1, periplasm) | ATP [cytosol] + H2O [cytosol] + Phosphatidylglycerol (dihexadec-9-enoyl, n-C16:1) [cytosol] -> ADP [cytosol] + H+ [cytosol] + Phosphate [cytosol] + Phosphatidylglycerol (dihexadec-9-enoyl, n-C16:1) [periplasm] | several | - | WP_072246850.1 or WP_082700155.1 | -
Phosphatidylglycerol transport via ABC system (n-C18:0, periplasm) | ATP [cytosol] + H2O [cytosol] + Phosphatidylglycerol (dioctadecanoyl, n-C18:0) [cytosol] -> ADP [cytosol] + H+ [cytosol] + Phosphate [cytosol] + Phosphatidylglycerol (dioctadecanoyl, n-C18:0) [periplasm] | several | - | WP_072246850.1 or WP_082700155.1 | -
Phosphatidylglycerol transport via ABC system (n-C18:1, periplasm) | ATP [cytosol] + H2O [cytosol] + Phosphatidylglycerol (dioctadec-11-enoyl, n-C18:1) [cytosol] -> ADP [cytosol] + H+ [cytosol] + Phosphate [cytosol] + Phosphatidylglycerol (dioctadec-11-enoyl, n-C18:1) [periplasm] | several | - | WP_072246850.1 or WP_082700155.1 | -
Phosphatidylglycerophosphate transport via ABC system (n-C12:0, periplasm) | ATP [cytosol] + H2O [cytosol] + Phosphatidylglycerophosphate (didodecanoyl, n-C12:0) [cytosol] -> ADP [cytosol] + H+ [cytosol] + Phosphate [cytosol] + Phosphatidylglycerophosphate (didodecanoyl, n-C12:0) [periplasm] | several | - | WP_072246428.1 or WP_072246850.1 or WP_082700155.1 | -
Phosphatidylglycerophosphate transport via ABC system (n-C14:0, periplasm) | ATP [cytosol] + H2O [cytosol] + Phosphatidylglycerophosphate (ditetradecanoyl, n-C14:0) [cytosol] -> ADP [cytosol] + H+ [cytosol] + Phosphate [cytosol] + Phosphatidylglycerophosphate (ditetradecanoyl, n-C14:0) [periplasm] | several | - | WP_072246850.1 or WP_082700155.1 | -
Phosphatidylglycerophosphate transport via ABC system (n-C14:1, periplasm) | ATP [cytosol] + H2O [cytosol] + Phosphatidylglycerophosphate (ditetradec-7-enoyl, n-C14:1) [cytosol] -> ADP [cytosol] + H+ [cytosol] + Phosphate [cytosol] + Phosphatidylglycerophosphate (ditetradec-7-enoyl, n-C14:1) [periplasm] | several | - | WP_072246850.1 or WP_082700155.1 | -
Phosphatidylglycerophosphate transport via ABC system (n-C16:0, periplasm) | ATP [cytosol] + H2O [cytosol] + Phosphatidylglycerophosphate (dihexadecanoyl, n-C16:0) [cytosol] -> ADP [cytosol] + H+ [cytosol] + Phosphate [cytosol] + Phosphatidylglycerophosphate (dihexadecanoyl, n-C16:0) [periplasm] | several | - | WP_072246428.1 or WP_072246850.1 or WP_082700155.1 | -
Phosphatidylglycerophosphate transport via ABC system (n-C16:1, periplasm) | ATP [cytosol] + H2O [cytosol] + Phosphatidylglycerophosphate (dihexadec-9-enoyl, n-C16:1) [cytosol] -> ADP [cytosol] + H+ [cytosol] + Phosphate [cytosol] + Phosphatidylglycerophosphate (dihexadec-9-enoyl, n-C16:1) [periplasm] | several | - | WP_072246428.1 or WP_072246850.1 or WP_082700155.1 | -
Phosphatidylglycerophosphate transport via ABC system (n-C18:0, periplasm) | ATP [cytosol] + H2O [cytosol] + Phosphatidylglycerophosphate (dioctadecanoyl, n-C18:0) [cytosol] -> ADP [cytosol] + H+ [cytosol] + Phosphate [cytosol] + Phosphatidylglycerophosphate (dioctadecanoyl, n-C18:0) [periplasm] | several | - | WP_072246428.1 or WP_072246850.1 or WP_082700155.1 | -
Phosphatidylglycerophosphate transport via ABC system (n-C18:1, periplasm) | ATP [cytosol] + H2O [cytosol] + Phosphatidylglycerophosphate (dioctadec-11-enoyl, n-C18:1) [cytosol] -> ADP [cytosol] + H+ [cytosol] + Phosphate [cytosol] + Phosphatidylglycerophosphate (dioctadec-11-enoyl, n-C18:1) [periplasm] | several | - | WP_072246428.1 or WP_072246850.1 or WP_082700155.1 | -
H+/Propionate symporter (periplasm) | H+ [periplasm] + Propionate (n-C3:0) [periplasm] -> H+ [cytosol] + Propionate (n-C3:0) [cytosol] | several | - | WP_072246576.1 | -
Na+/Propionate symporter (periplasm) | Sodium [periplasm] + Propionate (n-C3:0) [periplasm] -> Sodium [cytosol] + Propionate (n-C3:0) [cytosol] | several | - | WP_072246576.1 | -
L-proline transport via ABC system (periplasm) | ATP [cytosol] + H2O [cytosol] + L-Proline [periplasm] -> ADP [cytosol] + H+ [cytosol] + Phosphate [cytosol] + L-Proline [cytosol] | several | - | (WP_072245210.1 and WP_072245211.1 and WP_072245213.1) or (WP_072244548.1 and WP_072244550.1 and WP_072244552.1 and WP_072244748.1) or (WP_072245941.1 and WP_072245942.1 and WP_072245943.1 and WP_072245944.1 and WP_072247595.1) | -
L-proline reversible transport via proton symport (periplasm) | H+ [periplasm] + L-Proline [periplasm] <-> H+ [cytosol] + L-Proline [cytosol] | several | - | - | -
L-Prolinylglycine (Pro-Gly) transport via ABC system (periplasm) | ATP [cytosol] + H2O [cytosol] + L-Prolinylglycine [periplasm] -> ADP [cytosol] + H+ [cytosol] + Phosphate [cytosol] + L-Prolinylglycine [cytosol] | several | - | WP_072244355.1 and WP_072246845.1 and WP_072246846.1 and WP_072247725.1 and WP_072247726.1 | -
Putrescine transport via ABC system (periplasm) | ATP [cytosol] + H2O [cytosol] + Putrescine [periplasm] -> ADP [cytosol] + H+ [cytosol] + Phosphate [cytosol] + Putrescine [cytosol] | several | 3.6.3.31 | WP_072245359.1 or (WP_072244464.1 and WP_072245516.1 and WP_082700051.1 and WP_082700052.1) or (WP_072244464.1 and WP_072246176.1 and WP_082700051.1 and WP_082700052.1) or (WP_072245357.1 and WP_072245358.1 and WP_072245359.1 and WP_072247464.1) | -
Pyruvate reversible transport via proton symport (periplasm) | H+ [periplasm] + Pyruvate [periplasm] <-> H+ [cytosol] + Pyruvate [cytosol] | several | - | WP_072246576.1 | -
Pyruvate transport via sodium symport | Sodium [periplasm] + Pyruvate [periplasm] -> Sodium [cytosol] + Pyruvate [cytosol] | several | - | WP_072246576.1 | -
L-serine reversible transport via proton symport (periplasm) | H+ [periplasm] + L-Serine [periplasm] <-> H+ [cytosol] + L-Serine [cytosol] | several | - | - | -
Sulfoacetate transport via ABC system (periplasm) | ATP [cytosol] + H2O [cytosol] + Sulfoacetate [periplasm] -> ADP [cytosol] + H+ [cytosol] + Phosphate [cytosol] + Sulfoacetate [cytosol] | several | - | - | -
Taurine transport via ABC system (periplasm) | ATP [cytosol] + H2O [cytosol] + Taurine [periplasm] -> ADP [cytosol] + H+ [cytosol] + Phosphate [cytosol] + Taurine [cytosol] | several | 3.6.3.36 | - | -
UHBZ1t LPAREN pp RPAREN | H+ [periplasm] + 4-Hydroxybenzoate [periplasm] <-> 4-Hydroxybenzoate [cytosol] + H+ [cytosol] | several | - | - | -
Uridine transport in via proton symport (periplasm) | H+ [periplasm] + Uridine [periplasm] <-> H+ [cytosol] + Uridine [cytosol] | several | - | - | -
L-valine transport via ABC system (periplasm) | ATP [cytosol] + H2O [cytosol] + L-Valine [periplasm] -> ADP [cytosol] + H+ [cytosol] + Phosphate [cytosol] + L-Valine [cytosol] | several | - | WP_072244548.1 and WP_072244550.1 and WP_072244552.1 and WP_072244748.1 | -
L-xylulose transport in via proton symport (periplasm) | H+ [periplasm] + L-Xylulose [periplasm] -> H+ [cytosol] + L-Xylulose [cytosol] | several | - | - | -
L-arginine transport via ABC system (periplasm) | ATP [cytosol] + H2O [cytosol] + L-Arginine [periplasm] -> ADP [cytosol] + L-Arginine [cytosol] + H+ [cytosol] + Phosphate [cytosol] | several | 3.6.3.21 | (WP_072246371.1 and WP_072247762.1) or (WP_072246715.1 and WP_072246717.1 and WP_072246718.1) or (WP_072244548.1 and WP_072244550.1 and WP_072244552.1 and WP_072244748.1) or (WP_072246715.1 and WP_072246716.1 and WP_072246717.1 and WP_072246718.1) | -
Arginine/ornithine antiporter (periplasm) | Ornithine [cytosol] + L-Arginine [periplasm] <-> L-Arginine [cytosol] + Ornithine [periplasm] | several | - | - | -
L-arginine transport out via proton antiport (cytoplasm to periplasm) | L-Arginine [cytosol] + H+ [periplasm] -> H+ [cytosol] + L-Arginine [periplasm] | several | - | WP_072246060.1 | -
Ornithine transport via ABC system (periplasm) | ATP [cytosol] + H2O [cytosol] + Ornithine [periplasm] -> ADP [cytosol] + H+ [cytosol] + Ornithine [cytosol] + Phosphate [cytosol] | several | 3.6.3.21 | (WP_072246715.1 and WP_072246717.1 and WP_072246718.1) or (WP_072246715.1 and WP_072246716.1 and WP_072246717.1 and WP_072246718.1) | -
Arsenate reversible transport via symport (periplasm) | H+ [periplasm] + Arsenate [periplasm] <-> Arsenate [cytosol] + H+ [cytosol] | several | - | - | -
Arsenate transporter via sodium antiport (periplasm) | Arsenate [cytosol] + Sodium [periplasm] -> Sodium [cytosol] + Arsenate [periplasm] | several | - | WP_072244204.1 | -
Glutathione export via ABC system (cytoplasm to periplasm) | ATP [cytosol] + Reduced glutathione [cytosol] + H2O [cytosol] -> ADP [cytosol] + H+ [cytosol] + Phosphate [cytosol] + Reduced glutathione [periplasm] | several | - | WP_072245625.1 and WP_082700131.1 | -
Reduced glutathione via ABC system (periplasm) | ATP [cytosol] + H2O [cytosol] + Reduced glutathione [periplasm] -> ADP [cytosol] + Reduced glutathione [cytosol] + H+ [cytosol] + Phosphate [cytosol] | several | - | WP_072246845.1 and WP_072246846.1 and WP_072247239.1 and WP_072247726.1 | -
Indole transport via proton symport, irreversible (periplasm) | H+ [cytosol] + Indole [cytosol] -> H+ [periplasm] + Indole [periplasm] | several | - | WP_072244831.1 or WP_072247098.1 or (WP_072244830.1 and WP_072246691.1 and WP_072247019.1) | -
Indole transport via proton symport, reversible (periplasm) | H+ [periplasm] + Indole [periplasm] <-> H+ [cytosol] + Indole [cytosol] | several | - | - | -
L-lysine transport via ABC system (periplasm) | ATP [cytosol] + H2O [cytosol] + L-Lysine [periplasm] -> ADP [cytosol] + H+ [cytosol] + L-Lysine [cytosol] + Phosphate [cytosol] | several | 3.6.3.21 | (WP_072246371.1 and WP_072247762.1) or (WP_072246715.1 and WP_072246717.1 and WP_072246718.1) or (WP_072246715.1 and WP_072246716.1 and WP_072246717.1 and WP_072246718.1) | -
L-lysine transport out via proton antiport (cytoplasm to periplasm) | L-Lysine [cytosol] + H+ [periplasm] -> H+ [cytosol] + L-Lysine [periplasm] | several | - | WP_072246060.1 | -
Spermidine transport via ABC system (periplasm) | ATP [cytosol] + H2O [cytosol] + Spermidine [periplasm] -> ADP [cytosol] + H+ [cytosol] + Phosphate [cytosol] + Spermidine [cytosol] | several | 3.6.3.31 | WP_072245357.1 and WP_072245358.1 and WP_072245359.1 and WP_072247464.1 | -
Spermidine transport out via proton antiport (periplasm) | Spermidine [cytosol] + H+ [periplasm] -> H+ [cytosol] + Spermidine [periplasm] | several | - | - | -

Genes: WP_072246576.1, WP_072246915.1, WP_072244355.1, WP_072246845.1, WP_072246846.1, WP_072247725.1, WP_072247726.1, WP_072246371.1, WP_072247762.1, WP_072246715.1, WP_072246717.1, WP_072246718.1, WP_072244548.1, WP_072244550.1, WP_072244552.1, WP_072244748.1, WP_072246716.1, WP_072246060.1, WP_072244204.1, WP_072244697.1, WP_072246156.1, WP_072245625.1, WP_082700131.1, WP_072244386.1, WP_072247089.1, WP_082700126.1, WP_072244212.1, WP_072246374.1, WP_072246375.1, WP_072246376.1, WP_072246377.1, WP_072246523.1, WP_072246772.1, WP_072246773.1, WP_072246774.1, WP_072247715.1, WP_072245028.1, WP_072245030.1, WP_072247409.1, WP_072245941.1, WP_072245942.1, WP_072245943.1, WP_072245944.1, WP_072247595.1, WP_072245210.1, WP_072245211.1, WP_072245213.1, WP_072247239.1, WP_072244831.1, WP_072247098.1, WP_072244830.1, WP_072246691.1, WP_072247019.1, WP_072246850.1, WP_082700155.1, WP_072246428.1, WP_072245359.1, WP_072244464.1, WP_072245516.1, WP_082700051.1, WP_082700052.1, WP_072246176.1, WP_072245357.1, WP_072245358.1, WP_072247464.1

Subsystem: Transport, Inner Membrane